Organism: Selaginella moellendorffii
Source: MapMan bin assignment (PLAZA 5.0)

Genes assigned to this bin (6):
SMO115G0332, SMO119G0421, SMO137G0265, SMO203G0214, SMO203G0227, SMO259G0035

MapMan bin: Protein modification > phosphorylation > protein tyrosine phosphatase (PTP) superfamily > atypical PTP phosphatase (PFA-DSP)
Identifier: 18.4.24.4
Parent bin: Protein modification > phosphorylation > protein tyrosine phosphatase (PTP) superfamily
